Chromatin organisation > chromatin remodeling complexes > ATPase core components > Rad54-like group
Chondrus crispus, MapMan bin assignment (Mercator4 X4, Ensembl Plants 39)

Identifier: 12.4.1.3
Parent bin: Chromatin organisation > chromatin remodeling complexes > ATPase core components
Child terms with annotated genes: Chromatin organisation > chromatin remodeling complexes > ATPase core components > Rad54-like group > Rad54 chromatin remodeling factor (1)

Chromatin organisation > chromatin remodeling complexes > ATPase core components > Rad54-like group > Rad54 chromatin remodeling factor (1):
- CHC_T00000137001 (hypothetical protein)
